A KEGG organism pathway
Organism: Neoundibacterium piscinae (Prokaryotes > Bacteria > Betaproteobacteria > Neoundibacterium)
The steps and any description are KEGG's general ones. This genome's genes are matched to them by orthology.

Genes:
  mfd (EJG51_001205): transcription-repair coupling factor [K03723; EC 5.6.2.4]
  uvrA (EJG51_014615): excinuclease ABC subunit UvrA [K03701]
  uvrC (EJG51_005245): excinuclease ABC subunit UvrC [K03703]
  EJG51_008330: UvrD-helicase domain-containing protein [K03657; EC 5.6.2.4]
  EJG51_015100: ATP-dependent helicase [K03657; EC 5.6.2.4]
  polA (EJG51_009275): DNA polymerase I [K02335; EC 2.7.7.7]
  ligA (EJG51_002735): NAD-dependent DNA ligase LigA [K01972; EC 6.5.1.2]

The pathway described above: Nucleotide excision repair - Neoundibacterium piscinae
KEGG pathway upi03420
Class: Genetic Information Processing > Replication and repair

Nucleotide excision repair (NER) is a mechanism to recognize and repair bulky DNA damage caused by compounds, environmental carcinogens, and exposure to UV-light. In humans hereditary defects in the NER pathway are linked to at least three diseases: xeroderma pigmentosum (XP), Cockayne syndrome (CS), and trichothiodystrophy (TTD). The repair of damaged DNA involves at least 30 polypeptides within two different sub-pathways of NER known as transcription-coupled repair (TCR-NER) and global genome repair (GGR-NER). TCR refers to the expedited repair of lesions located in the actively transcribed strand of genes by RNA polymerase II (RNAP II). In GGR-NER the first step of damage recognition involves XPC-hHR23B complex together with XPE complex (in prokaryotes, uvrAB complex). The following steps of GGR-NER and TCR-NER are similar.
